Organism: Chlamydomonas reinhardtii
Source: MapMan bin assignment (MapMan 3, JGI v5.5)

Subgroup 1 (2):
CHLRE_17g736650v5 CHLRE_04g213251v5

MapMan bin: protein > degradation > alanine protease;protein
Parent bin: protein > degradation
Child terms with annotated genes: protein > degradation > alanine protease;protein > degradation (2)
